One subsystem of Lelliottia_amnigena_S4_bc4__testmultiplegenomes_RAST_fbamodel_SEED_model (TheMEMOLab/SalmonMicrobialGenomeAtlas_SMGA), a genome-scale metabolic model of Lelliottia amnigena: 3 reactions and 3 genes.
The model file names no subsystems; reactions are grouped by the subsystem or pathway that their identifiers have in BiGG, VMH, KEGG or MetaCyc, so a group may be only a fragment of its pathway.

reaction | equation | compartment | EC | gene rule | PMID
UDP-N-acetylmuramate:L-alanine ligase (ADP-forming) | ATP + L-Alanine + UDP-MurNAc -> ADP + Phosphate + H+ + UDP-N-acetylmuramoyl-L-alanine | cytosol_0 | 6.3.2.8 | Lelliottia_amnigena_S4_bc4__testmultiplegenomes.RAST.CDS.3099 | -
UDP-N-acetylmuramoyl-L-alanine:D-glutamate ligase(ADP-forming) | ATP + D-Glutamate + UDP-N-acetylmuramoyl-L-alanine -> ADP + Phosphate + H+ + UDP-N-acetylmuramoyl-L-alanyl-D-glutamate | cytosol_0 | 6.3.2.9 | Lelliottia_amnigena_S4_bc4__testmultiplegenomes.RAST.CDS.3096 | -
glutamate racemase | L-Glutamate <-> D-Glutamate | cytosol_0 | 5.1.1.3 | Lelliottia_amnigena_S4_bc4__testmultiplegenomes.RAST.CDS.2236 | -

Genes: Lelliottia_amnigena_S4_bc4__testmultiplegenomes.RAST.CDS.3099, Lelliottia_amnigena_S4_bc4__testmultiplegenomes.RAST.CDS.3096, Lelliottia_amnigena_S4_bc4__testmultiplegenomes.RAST.CDS.2236

Subsystem: D-Glutamine and D-glutamate metabolism